Pathway: Homologous recombination - Amycolatopsis rhabdoformis
KEGG pathway arhd03440
Organism: Amycolatopsis rhabdoformis (Prokaryotes > Bacteria > Actinomycetota > Amycolatopsis)
Projected from a reference pathway through KEGG orthologs, so not all of it need apply to this organism.
Only part of this genome's gene assignments is listed here.
Class: Genetic Information Processing > Replication and repair

Genes
ruvC (VSH64_15445): crossover junction endodeoxyribonuclease RuvC [K01159; EC 3.1.21.10]
dnaB (VSH64_36630): replicative DNA helicase [K02314; EC 5.6.2.3]
dnaG (VSH64_22365): DNA primase [K02316; EC 2.7.7.101]
polA (VSH64_18340): DNA polymerase I [K02335; EC 2.7.7.7]
dnaE (VSH64_48435): DNA polymerase III subunit alpha [K02337; EC 2.7.7.7]
VSH64_22800: DNA polymerase III subunit delta [K02340; EC 2.7.7.7]
VSH64_00235: DEDD exonuclease domain-containing protein [K02342; EC 2.7.7.7]
VSH64_29610: exonuclease SbcCD subunit D [K03547]
ruvB (VSH64_15435): holliday junction DNA helicase RuvB [K03551; EC 5.6.2.4]
recA (VSH64_00925): recombination protein RecA [K03553]
recO (VSH64_22475): DNA repair protein RecO (recombination protein O) [K03584]
recF (VSH64_36925): DNA replication and repair protein RecF [K03629]
recN (VSH64_17625): DNA repair protein RecN (Recombination protein N) [K03631]
recG (VSH64_46850): ATP-dependent DNA helicase RecG [K03655; EC 5.6.2.4]
VSH64_03115: primosomal protein N' [K04066; EC 5.6.2.4]
recR (VSH64_34250): recombination protein RecR [K06187]
